Organism: Actinidia chinensis
Source: MapMan bin assignment (PLAZA 5.0)

Genes assigned to this bin (1):
- Actinidia23186

MapMan bin: Chromatin organisation > DNA methylation > RNA-directed DNA methylation (RdDM) pathway > RNA polymerase-IV/V auxiliary factor (RDM4)
Identifier: 12.5.1.6
Parent bin: Chromatin organisation > DNA methylation > RNA-directed DNA methylation (RdDM) pathway
